Coenzyme metabolism > iron-sulfur cluster assembly machinery > mitochondrial ISC system > assembly phase > frataxin
Secale cereale, MapMan bin assignment (PLAZA 5.0)

Identifier: 7.11.2.1.3
Parent bin: Coenzyme metabolism > iron-sulfur cluster assembly machinery > mitochondrial ISC system > assembly phase

Genes assigned to this bin (2):
- GWHGASIY016207
- GWHGASIY017178
